A KEGG organism pathway
Organism: Sporomusa carbonis (Prokaryotes > Bacteria > other Bacillota > Sporomusa)
Derived from the reference map by orthology, which does not show that the pathway is active here.

## Reaction sequence 1
1) UMP <=> UDP. ATP + UMP <=> ADP + UDP (R00158, EC 2.7.4.22). Catalysed by uridylate kinase: pyrH (SCACP_16450).
2) UDP <=> UTP. ATP + UDP <=> ADP + UTP (R00156, EC 2.7.4.6). Catalysed by nucleoside-diphosphate kinase: ndk (SCACP_18470).
3) UTP => CTP. ATP + UTP + Ammonia <=> ADP + Orthophosphate + CTP (R00571, EC 6.3.4.2). Catalysed by CTP synthase: pyrG (SCACP_03060). Alternatively: ATP + UTP + L-Glutamine + H2O <=> ADP + Orthophosphate + CTP + L-Glutamate (R00573, EC 6.3.4.2). Catalysed by CTP synthase: pyrG.
4) CTP <=> CDP. ATP + CDP <=> ADP + CTP (R00570, EC 2.7.4.6). Catalysed by nucleoside-diphosphate kinase: ndk.

## Reaction sequence 2
1) L-Glutamine => Carbamoyl phosphate. 2 ATP + L-Glutamine + HCO3- + H2O <=> 2 ADP + Orthophosphate + L-Glutamate + Carbamoyl phosphate (R00575, EC 6.3.5.5). Catalysed by carbamoyl-phosphate synthase large subunit: carB (SCACP_22020); carbamoyl-phosphate synthase small subunit: carA_5 (SCACP_22030).
2) Carbamoyl phosphate => N-Carbamoyl-L-aspartate. Carbamoyl phosphate + L-Aspartate <=> Orthophosphate + N-Carbamoyl-L-aspartate (R01397, EC 2.1.3.2). Catalysed by aspartate carbamoyltransferase catalytic subunit: pyrB (SCACP_22050).
3) N-Carbamoyl-L-aspartate <=> (S)-Dihydroorotate. (S)-Dihydroorotate + H2O <=> N-Carbamoyl-L-aspartate (R01993, EC 3.5.2.3). Catalysed by dihydroorotase: pyrC (SCACP_22040).
4) (S)-Dihydroorotate <=> Orotate. (S)-Dihydroorotate + NAD+ <=> Orotate + H+ + NADH (R01869, EC 1.3.1.14). Catalysed by dihydroorotate dehydrogenase electron transfer subunit: pyrK_2 (SCACP_22010); dihydroorotate dehydrogenase (NAD+) catalytic subunit: pyrD (SCACP_22000).
5) Orotate + 5-Phospho-alpha-D-ribose 1-diphosphate <=> Orotidine 5'-phosphate. Orotidine 5'-phosphate + Diphosphate <=> Orotate + 5-Phospho-alpha-D-ribose 1-diphosphate (R01870, EC 2.4.2.10). Catalysed by orotate phosphoribosyltransferase: pyrE (SCACP_21980).
6) Orotidine 5'-phosphate => UMP. Orotidine 5'-phosphate <=> UMP + CO2 (R00965, EC 4.1.1.23). Catalysed by orotidine-5'-phosphate decarboxylase: pyrF (SCACP_21990).

## Reaction sequence 3
1) UDP => dUDP. dUDP + Thioredoxin disulfide + H2O <=> Thioredoxin + UDP (R02018, EC 1.17.4.1). Catalysed by ribonucleoside-diphosphate reductase alpha chain: nrdZ (SCACP_22730).
2) dUDP <=> dUTP. ATP + dUDP <=> ADP + dUTP (R02331, EC 2.7.4.6). Catalysed by nucleoside-diphosphate kinase: ndk.
3) dUTP => dUMP. dUTP + H2O <=> dUMP + Diphosphate (R02100, EC 3.6.1.23). Catalysed by dUTP diphosphatase: dut (SCACP_16720).
4) dUMP => dTMP. 5,10-Methylenetetrahydrofolate + dUMP + NADPH + H+ <=> Tetrahydrofolate + dTMP + NADP+ (R06613, EC 2.1.1.148). Catalysed by thymidylate synthase (FAD): thyX (SCACP_03930).
5) dTMP => dTDP. ATP + dTMP <=> ADP + dTDP (R02094, EC 2.7.4.9). Catalysed by dTMP kinase: tmk (SCACP_02230).
6) dTDP <=> dTTP. ATP + dTDP <=> ADP + dTTP (R02093, EC 2.7.4.6). Catalysed by nucleoside-diphosphate kinase: ndk.

## Reaction sequence 4
1) ADP => dADP. dADP + Thioredoxin disulfide + H2O <=> Thioredoxin + ADP (R02017, EC 1.17.4.1). Catalysed by ribonucleoside-diphosphate reductase alpha chain: nrdZ.
2) dADP => dATP. ATP + dADP <=> ADP + dATP (R01137, EC 2.7.4.6). Catalysed by nucleoside-diphosphate kinase: ndk.
3) New starting compound: GDP => dGDP. dGDP + Thioredoxin disulfide + H2O <=> GDP + Thioredoxin (R02019, EC 1.17.4.1). Catalysed by ribonucleoside-diphosphate reductase alpha chain: nrdZ.
4) dGDP => dGTP. ATP + dGDP <=> ADP + dGTP (R01857, EC 2.7.4.6). Catalysed by nucleoside-diphosphate kinase: ndk.
5) New starting compound: CDP => dCDP. dCDP + Thioredoxin disulfide + H2O <=> Thioredoxin + CDP (R02024, EC 1.17.4.1). Catalysed by ribonucleoside-diphosphate reductase alpha chain: nrdZ.
6) dCDP <=> dCTP. ATP + dCDP <=> ADP + dCTP (R02326, EC 2.7.4.6). Catalysed by nucleoside-diphosphate kinase: ndk.
7) New starting compound: UDP => dUDP. Reaction R02018 (nrdZ), as in step 1 of reaction sequence 3.
8) dUDP <=> dUTP. Reaction R02331 (ndk), as in step 2 of reaction sequence 3.

## Further reactions
- 5,6-Dihydrouracil <=> 3-Ureidopropionate. 5,6-Dihydrouracil + H2O <=> 3-Ureidopropionate (R02269, EC 3.5.2.2). Catalysed by dihydropyrimidinase: SCACP_35470.
- (R)-5,6-Dihydrothymine <=> (R)-3-Ureidoisobutyrate. (R)-5,6-Dihydrothymine + H2O <=> (R)-3-Ureidoisobutyrate (R03055, EC 3.5.2.2). Catalysed by dihydropyrimidinase: SCACP_35470.
- Uracil => UMP. UMP + Diphosphate <=> Uracil + 5-Phospho-alpha-D-ribose 1-diphosphate (R00966, EC 2.4.2.9). Catalysed by uracil phosphoribosyltransferase: upp (SCACP_33130); pyrimidine operon attenuation protein / uracil phosphoribosyltransferase: pyrR (SCACP_18220).
- UMP => Uridine. UMP + H2O <=> Uridine + Orthophosphate (R00963, EC 3.1.3.5). Catalysed by 5'-nucleotidase: SCACP_10410; 5'/3'-nucleotidase: surE (SCACP_17650).
- Uridine => UMP. ATP + Uridine <=> ADP + UMP (R00964, EC 2.7.1.48). Catalysed by uridine kinase: udk (SCACP_23270).
- Uridine => UMP. UTP + Uridine <=> UDP + UMP (R00967). Catalysed by uridine kinase: udk.
- Uridine => UMP. GTP + Uridine <=> GDP + UMP (R00968, EC 2.7.1.48). Catalysed by uridine kinase: udk.
- Uridine => UMP. ITP + Uridine <=> IDP + UMP (R00970). Catalysed by uridine kinase: udk.
- Uridine => Uracil. Uridine + H2O <=> Uracil + D-Ribose (R01080, EC 3.2.2.8). Catalysed by ribosylpyrimidine nucleosidase: rihB (SCACP_08600).
- Uridine <=> Uracil. Uridine + Orthophosphate <=> Uracil + alpha-D-Ribose 1-phosphate (R01876, EC 2.4.2.2). Catalysed by pyrimidine-nucleoside phosphorylase: pdp (SCACP_19110).
- Uridine => UMP. dGTP + Uridine <=> dGDP + UMP (R01880). Catalysed by uridine kinase: udk.
- Uridine => UMP. dTTP + Uridine <=> dTDP + UMP (R02097). Catalysed by uridine kinase: udk.
- Uridine => UMP. dCTP + Uridine <=> dCDP + UMP (R02327). Catalysed by uridine kinase: udk.
- Uridine => UMP. dUTP + Uridine <=> dUDP + UMP (R02332). Catalysed by uridine kinase: udk.
- dUMP => dUDP. ATP + dUMP <=> ADP + dUDP (R02098, EC 2.7.4.9). Catalysed by dTMP kinase: tmk.
- dUMP => Deoxyuridine. dUMP + H2O <=> Deoxyuridine + Orthophosphate (R02102, EC 3.1.3.5). Catalysed by 5'-nucleotidase: SCACP_10410; 5'/3'-nucleotidase: surE.
- Deoxyuridine <=> Uracil. Deoxyuridine + Orthophosphate <=> Uracil + 2-Deoxy-D-ribose 1-phosphate (R02484, EC 2.4.2.2). Catalysed by pyrimidine-nucleoside phosphorylase: pdp.
- dTMP => Thymidine. dTMP + H2O <=> Thymidine + Orthophosphate (R01569, EC 3.1.3.5). Catalysed by 5'-nucleotidase: SCACP_10410; 5'/3'-nucleotidase: surE.
- Thymidine <=> Thymine + 2-Deoxy-D-ribose 1-phosphate. Thymidine + Orthophosphate <=> Thymine + 2-Deoxy-D-ribose 1-phosphate (R01570, EC 2.4.2.2). Catalysed by pyrimidine-nucleoside phosphorylase: pdp.
- dTTP => dTMP. dTTP + H2O <=> dTMP + Diphosphate (R11323, EC 3.6.1.-). Catalysed by nucleoside triphosphate pyrophosphatase: maf (SCACP_13530).
- UTP => UMP. UTP + H2O <=> UMP + Diphosphate (R00662, EC 3.6.1.-). Catalysed by nucleoside triphosphate pyrophosphatase: maf.
- UTP => dUTP. UTP + Formate <=> dUTP + CO2 + H2O (R11635, EC 1.1.98.6). Catalysed by ribonucleoside-triphosphate reductase (formate): nrdD (SCACP_15380).
- CTP => CMP. CTP + H2O <=> CMP + Diphosphate (R00515, EC 3.6.1.-). Catalysed by nucleoside triphosphate pyrophosphatase: maf.
- Cytosine <=> Cytidine. Cytidine + Orthophosphate <=> Cytosine + alpha-D-Ribose 1-phosphate (R02296, EC 2.4.2.2). Catalysed by pyrimidine-nucleoside phosphorylase: pdp.
- Cytidine => CMP. ATP + Cytidine <=> ADP + CMP (R00513, EC 2.7.1.48). Catalysed by uridine kinase: udk.
- CMP => Cytidine. CMP + H2O <=> Cytidine + Orthophosphate (R00511, EC 3.1.3.5). Catalysed by 5'-nucleotidase: SCACP_10410; 5'/3'-nucleotidase: surE.
- Cytidine => CMP. UTP + Cytidine <=> UDP + CMP (R00516). Catalysed by uridine kinase: udk.
- CMP <=> CDP. ATP + CMP <=> ADP + CDP (R00512, EC 2.7.4.25). Catalysed by CMP/dCMP kinase: cmk (SCACP_18790).
- dCMP => dUMP. dCMP + H2O <=> dUMP + Ammonia (R01663, EC 3.5.4.12). Catalysed by dCMP deaminase: SCACP_33120.
- dCMP => Deoxycytidine. dCMP + H2O <=> Deoxycytidine + Orthophosphate (R01664, EC 3.1.3.5). Catalysed by 5'-nucleotidase: SCACP_10410; 5'/3'-nucleotidase: surE.
- dCMP <=> dCDP. ATP + dCMP <=> ADP + dCDP (R01665, EC 2.7.4.25). Catalysed by CMP/dCMP kinase: cmk.
- 2'-Deoxy-5-hydroxymethylcytidine-5'-diphosphate => 2'-Deoxy-5-hydroxymethylcytidine-5'-triphosphate. 2'-Deoxy-5-hydroxymethylcytidine-5'-diphosphate + ATP <=> 2'-Deoxy-5-hydroxymethylcytidine-5'-triphosphate + ADP (R00139, EC 2.7.4.6). Catalysed by nucleoside-diphosphate kinase: ndk.
- Deoxycytidine => Deoxyuridine. Deoxycytidine + H2O <=> Deoxyuridine + Ammonia (R02485, EC 3.5.4.5). Catalysed by cytidine deaminase: cdd (SCACP_20750).
- Cytidine => CMP. GTP + Cytidine <=> GDP + CMP (R00517, EC 2.7.1.48). Catalysed by uridine kinase: udk.
- Cytidine => CMP. dATP + Cytidine <=> dADP + CMP (R01548). Catalysed by uridine kinase: udk.
- Cytidine => Uridine. Cytidine + H2O <=> Uridine + Ammonia (R01878, EC 3.5.4.5). Catalysed by cytidine deaminase: cdd.
- Cytidine => CMP. dGTP + Cytidine <=> dGDP + CMP (R02091). Catalysed by uridine kinase: udk.
- Cytidine => Cytosine. Cytidine + H2O <=> Cytosine + D-Ribose (R02137, EC 3.2.2.8). Catalysed by ribosylpyrimidine nucleosidase: rihB.
- Cytidine => CMP. dCTP + Cytidine <=> dCDP + CMP (R02371). Catalysed by uridine kinase: udk.
- Cytidine => CMP. dUTP + Cytidine <=> dUDP + CMP (R02372). Catalysed by uridine kinase: udk.
- CTP => dCTP. CTP + Formate <=> dCTP + CO2 + H2O (R11636, EC 1.1.98.6). Catalysed by ribonucleoside-triphosphate reductase (formate): nrdD.
- 2',3'-Cyclic UMP => 3'-UMP. 2',3'-Cyclic UMP + H2O <=> 3'-UMP (R03538, EC 3.1.4.16). Catalysed by 2',3'-cyclic-nucleotide 2'-phosphodiesterase / 3'-nucleotidase: yfkN (SCACP_03150).
- 3'-UMP => Uridine. 3'-UMP + H2O <=> Uridine + Orthophosphate (R01877, EC 3.1.3.6). Catalysed by 2',3'-cyclic-nucleotide 2'-phosphodiesterase / 3'-nucleotidase: yfkN; 5'/3'-nucleotidase: surE.
- 2',3'-Cyclic CMP => 3'-CMP. 2',3'-Cyclic CMP + H2O <=> 3'-CMP (R03929, EC 3.1.4.16). Catalysed by 2',3'-cyclic-nucleotide 2'-phosphodiesterase / 3'-nucleotidase: yfkN.
- 3'-CMP => Cytidine. 3'-CMP + H2O <=> Cytidine + Orthophosphate (R02370, EC 3.1.3.6). Catalysed by 2',3'-cyclic-nucleotide 2'-phosphodiesterase / 3'-nucleotidase: yfkN; 5'/3'-nucleotidase: surE.

The pathway described above: Pyrimidine metabolism - Sporomusa carbonis
KEGG pathway scao00240
Class: Metabolism > Nucleotide metabolism

## Modules complete in this genome
- Pyrimidine ribonucleotide biosynthesis, UMP => UDP/UTP,CDP/CTP (M00052)
